Cationic antimicrobial peptide (CAMP) resistance - Neisseria flavescens
KEGG pathway nfv01503
Organism: Neisseria flavescens (Prokaryotes > Bacteria > Betaproteobacteria > Neisseria)
Projected from a reference pathway through KEGG orthologs, so not all of it need apply to this organism.
Class: Human Diseases > Drug resistance: antimicrobial

Cationic antimicrobial peptides (CAMPs) play an important role in host defense against microbial infection and are key components of the innate immune response. These are found among all classes of life ranging from prokaryotes to humans. In addition to the natural peptides, thousands of synthetic variants have been produced. CAMPs weaken the integrity of the bacterial inner and outer membranes and subsequently kill bacterial cells. On the other hand, bacteria have developed a number of mechanisms against CAMPs. These resistance mechanisms include decreased affinity to CAMPs by substitution of anionic cell surface constituents with cationic molecules; biosynthesis and crosslinking of cell envelope components; external trapping mechanisms that bind or neutralize the CAMPs by direct secretion of proteins, or the release of CAMPs binding molecules from the host cell surface; membrane efflux pumps; and production of peptidases.

Interactions and regulation (reference wiring, genes placed by orthology)
  FAH67_05990 [acrA] binds FAH67_05985 [acrB].
  lpxA activates KDO2-lipid A.

Genes
  FAH67_08135: YeiH family protein [K19239]
  FAH67_02160: N-acetylmuramoyl-L-alanine amidase [K01448; EC 3.5.1.28]
  FAH67_06765: DegQ family serine endoprotease [K04771; EC 3.4.21.107]
  FAH67_10520: thiol:disulfide interchange protein DsbA/DsbL [K03673; EC 1.8.4.15]
  FAH67_00720: thiol:disulfide interchange protein DsbA/DsbL [K03673; EC 1.8.4.15]
  FAH67_05990: efflux RND transporter periplasmic adaptor subunit [K03585]
  FAH67_05985: multidrug efflux RND transporter permease subunit [K18138]
  lpxA (FAH67_08840): acyl-ACP--UDP-N-acetylglucosamine O-acyltransferase [K00677; EC 2.3.1.129]
